Cytoskeleton organisation > microfilament network > actin organisation
Setaria viridis, MapMan bin assignment (PLAZA 5.0)

Identifier: 20.2.3
Parent bin: Cytoskeleton organisation > microfilament network
Child terms with annotated genes: Cytoskeleton organisation > microfilament network > actin organisation > regulator protein (SCAB) (3); Cytoskeleton organisation > microfilament network > actin organisation > regulator protein (CAP1) (2); Cytoskeleton organisation > microfilament network > actin organisation > regulator protein (WALLIN) (2)

Cytoskeleton organisation > microfilament network > actin organisation > regulator protein (SCAB) (3):
LOC117839096, LOC117855829, LOC117846603

Cytoskeleton organisation > microfilament network > actin organisation > regulator protein (CAP1) (2):
LOC117859840, LOC117838622

Cytoskeleton organisation > microfilament network > actin organisation > regulator protein (WALLIN) (2):
LOC117864328 LOC117866753
